CDP-diacylglycerol biosynthesis in Roseovarius nanhaiticus

Class: Phospholipid metabolism. Proteins placed by automatic annotation (unreviewed entries).

Sub-pathway: CDP-diacylglycerol from sn-glycerol 3-phosphate
Step 1 of 3: glycerol-3-phosphate 1-O-acyltransferase (EC 2.3.1.15). Genes: SAMN05421666_0532 (A0A1N7EUE0)
  sn-glycerol 3-phosphate + an acyl-CoA = a 1-acyl-sn-glycero-3-phosphate + CoA [RHEA:15325]
Step 3 of 3: phosphatidate cytidylyltransferase (EC 2.7.7.41). Genes: SAMN05421666_3099 (A0A1N7HIE6)
  a 1,2-diacyl-sn-glycero-3-phosphate + CTP + H(+) = a CDP-1,2-diacyl-sn-glycerol + diphosphate [RHEA:16229]
